Fatty acid synthesis in Bacillus lonarensis 25nlg
Subsystem of EMBL GEMs Bacillus lonarensis 25nlg, a genome-scale metabolic model of Bacillus lonarensis 25nlg. It holds 3 reactions.
The model file names no subsystems; reactions are grouped by the subsystem or pathway that their identifiers have in BiGG, VMH, KEGG or MetaCyc, so a group may be only a fragment of its pathway.

- 2 H+ + Malonyl-[acyl-carrier protein] + Myristoyl-ACP (n-C14:0ACP) + NADPH => Acyl carrier protein + CO2 + H2O + Cis-hexadec-9-enoyl-[acyl-carrier protein] (n-C16:1) + NADP+ in the cytosol. Fatty acid biosynthesis (n-C16:1), no gene assigned.
- 3 H+ + Malonyl-[acyl-carrier protein] + 2 NADPH + Palmitoyl-ACP (n-C16:0ACP) => Acyl carrier protein + CO2 + H2O + 2 NADP+ + Octadecanoyl-ACP (n-C18:0ACP) in the cytosol. Fatty acid biosynthesis (n-C18:0), no gene assigned.
- 3 H+ + Malonyl-[acyl-carrier protein] + 2 NADPH + Octadecanoyl-ACP (n-C18:0ACP) => Acyl carrier protein + CO2 + H2O + 2 NADP+ + Eicosanoyl-ACP (n-C20:0) in the cytosol. Fatty acid biosynthesis (n-C20:0), no gene assigned.